XMP biosynthesis via de novo pathway in Amycolatopsis orientalis

Class: Purine metabolism. Proteins placed by automatic annotation (unreviewed entries).

Sub-pathway: XMP from IMP
Step 1 of 1: IMP dehydrogenase (EC 1.1.1.205). Genes: guaB (SD37_37430, A0A193C8A7)
  IMP + NAD(+) + H2O = XMP + NADH + H(+) [RHEA:11708]
